Galactose metabolism in Tepidiphilus thermophilus

Class: Carbohydrate metabolism. Proteins placed by automatic annotation (unreviewed entries).

Member: UDP-glucose 4-epimerase (EC 5.1.3.2). Genes: Ga0061068_103217 (A0A0K6IU39)
  UDP-alpha-D-glucose = UDP-alpha-D-galactose [RHEA:22168]
